Pathway: Fatty acid biosynthesis - Methanobacterium lacus
KEGG pathway mel00061
Organism: Methanobacterium lacus (Prokaryotes > Archaea > Methanobacteriota > Methanobacterium)
The steps and any description are KEGG's general ones. This genome's genes are matched to them by orthology.
Class: Metabolism > Lipid metabolism

Reactions:
Hexadecanoic acid => Palmitoyl-CoA. ATP + Hexadecanoic acid + CoA <=> AMP + Palmitoyl-CoA + Diphosphate (R01280, EC 6.2.1.3). Catalysed by long-chain-fatty-acid---CoA ligase: Metbo_0278.
Long-chain fatty acid => Long-chain acyl-CoA. ATP + Long-chain fatty acid + CoA <=> AMP + Diphosphate + Long-chain acyl-CoA (R00390, EC 6.2.1.3). Catalysed by long-chain-fatty-acid---CoA ligase: Metbo_0278.

Compounds on the reference map, across all species:
Acetyl-CoA; Malonyl-CoA; Palmitoyl-CoA; Acyl-[acyl-carrier protein]; Acyl-carrier protein; Hexadecanoic acid; Malonate; Long-chain fatty acid; 3-Oxoacyl-[acyl-carrier protein]; trans-2,3-Dehydroacyl-[acyl-carrier protein]; (9Z)-Octadecenoic acid; Oleoyl-[acyl-carrier protein]; Malonyl-[acyl-carrier protein]; (3R)-3-Hydroxyacyl-[acyl-carrier protein]; Octadecanoic acid; Decanoic acid; Dodecanoic acid; Long-chain acyl-CoA; Acetyl-[acyl-carrier protein]; Octadecanoyl-[acyl-carrier protein]; cis-Dec-3-enoyl-[acp]; But-2-enoyl-[acyl-carrier protein]; (3R)-3-Hydroxybutanoyl-[acyl-carrier protein]; (3R)-3-Hydroxydecanoyl-[acyl-carrier protein]; (3R)-3-Hydroxyoctanoyl-[acyl-carrier protein]; (3R)-3-Hydroxypalmitoyl-[acyl-carrier protein]; (3R)-3-Hydroxytetradecanoyl-[acyl-carrier protein]; Dodecanoyl-[acyl-carrier protein]; Acetoacetyl-[acp]; Butyryl-[acp]; 3-Oxohexanoyl-[acp]; (3R)-3-Hydroxyhexanoyl-[acyl-carrier protein]; trans-Hex-2-enoyl-[acp]; Hexanoyl-[acp]; 3-Oxooctanoyl-[acp]; trans-Oct-2-enoyl-[acp]; Octanoyl-[acp]; 3-Oxodecanoyl-[acp]; trans-Dec-2-enoyl-[acp]; Decanoyl-[acp]; 3-Oxododecanoyl-[acp]; (3R)-3-Hydroxydodecanoyl-[acyl-carrier protein]; trans-Dodec-2-enoyl-[acp]; 3-Oxotetradecanoyl-[acp]; trans-Tetradec-2-enoyl-[acp]; Tetradecanoyl-[acp]; 3-Oxohexadecanoyl-[acp]; trans-Hexadec-2-enoyl-[acp]; Hexadecanoyl-[acp]; Octanoic acid; Tetradecanoic acid; (9Z)-Hexadecenoic acid; 3-Oxostearoyl-[acp]; (3R)-3-Hydroxyoctadecanoyl-[acyl-carrier protein]; (2E)-Octadecenoyl-[acp]; Hexadecenoyl-[acyl-carrier protein]; Long-chain acyl-[acyl-carrier protein]; n-7 Unsaturated acyl-[acyl-carrier protein]

Modules complete in this genome:
beta-Oxidation, acyl-CoA synthesis (M00086)

Related pathways:
Citrate cycle (TCA cycle); Fatty acid degradation; beta-Alanine metabolism; Glycerophospholipid metabolism; Pyruvate metabolism; Lipoic acid metabolism
